DTTP biosynthesis in Spizaetus tyrannus

Class: Pyrimidine metabolism. Proteins placed by automatic annotation (unreviewed entries).

Member: thymidylate synthase (EC 2.1.1.45). Genes: Tyms (SPITYR_R01509, A0A7L0CC93)
  dUMP + (6R)-5,10-methylene-5,6,7,8-tetrahydrofolate = 7,8-dihydrofolate + dTMP [RHEA:12104]
